16bestgem Chordaria linearis: superpathway of phospholipid biosynthesis II (plants)
Organism: Chordaria linearis
3 reactions and 6 genes.

reaction | equation | compartment | EC | gene rule | PMID
2.7.8.11-RXN | a CDP-diacylglycerol + myo-inositol -> a 1-phosphatidyl-1D-myo-inositol + CMP + H+ | cytosol | - | (C_linearis_contig98_17142_1) or (C_linearis_contig34_8771_1) or (C_linearis_contig34_8771_1 and C_linearis_contig98_17142_1) | -
CDP-diacylglycerol-L-serine O-phosphatidyltransferase | a CDP-diacylglycerol + L-serine -> CMP + a phosphatidylserine + H+ | cytosol | - | (C_linearis_contig112_1532_1) or (C_linearis_contig13_2387_1) | -
L-1-phosphatidylethanolamine:L-serine phosphatidyltransferase | a phosphatidylethanolamine + L-serine <-> a phosphatidylserine + ethanolamine | cytosol | - | (C_linearis_contig13_2387_1) or (C_linearis_contig3_7618_1) or (C_linearis_contig38_9552_1) | -

Genes: C_linearis_contig98_17142_1, C_linearis_contig34_8771_1, C_linearis_contig112_1532_1, C_linearis_contig13_2387_1, C_linearis_contig3_7618_1, C_linearis_contig38_9552_1